LPS core biosynthesis in Solemya velesiana gill symbiont

Class: Bacterial outer membrane biogenesis. Proteins placed by automatic annotation (unreviewed entries).

Member: lipid IVA 3-deoxy-D-manno-octulosonic acid transferase (EC 2.4.99.12). Genes: BOW51_01410 (A0A1T2KY29)
  lipid IVA (E. coli) + CMP-3-deoxy-beta-D-manno-octulosonate = alpha-Kdo-(2->6)-lipid IVA (E. coli) + CMP + H(+) [RHEA:28066]
